Pathway: Streptomycin biosynthesis - Corynebacterium hesseae
KEGG pathway ches00521
Organism: Corynebacterium hesseae (Prokaryotes > Bacteria > Actinomycetota > Corynebacterium)
The steps and any description are KEGG's general ones. This genome's genes are matched to them by orthology.
Only part of this genome's gene assignments is listed here.
Class: Metabolism > Biosynthesis of other secondary metabolites

[dTDP-L-Rha biosynthesis, Glc-1P => dTDP-L-Rha (module M00793, complete in this genome)]
1. D-Glucose 1-phosphate => dTDP-glucose. dTTP + D-Glucose 1-phosphate <=> Diphosphate + dTDP-glucose (R02328, EC 2.7.7.24). Catalysed by glucose-1-phosphate thymidylyltransferase: rfbA (R3O64_01260).
2. dTDP-glucose => dTDP-4-oxo-6-deoxy-D-glucose. dTDP-glucose <=> dTDP-4-oxo-6-deoxy-D-glucose + H2O (R06513, EC 4.2.1.46). Catalysed by dTDP-glucose 4,6-dehydratase: rfbB (R3O64_01275).
3. dTDP-4-oxo-6-deoxy-D-glucose => dTDP-4-dehydro-beta-L-rhamnose. Reaction R06514.
4. dTDP-4-dehydro-beta-L-rhamnose => dTDP-L-rhamnose. Reaction R02777.

[Further reactions]
  D-Glucose 1-phosphate <=> D-Glucose 6-phosphate (R08639, EC 5.4.2.2). Catalysed by phosphoglucomutase: pgm (R3O64_10640).
  D-Glucose => D-Glucose 6-phosphate. ATP + D-Glucose <=> ADP + D-Glucose 6-phosphate (R00299, EC 2.7.1.2). Catalysed by glucokinase: R3O64_08770.

[Modules complete in this genome]
  dTDP-L-Rha biosynthesis, Glc-1P => dTDP-L-Rha (M00793)
